Glycolysis in Derxia gummosa DSM 723

Class: Carbohydrate degradation. Proteins placed by automatic annotation (unreviewed entries).

Sub-pathway: D-glyceraldehyde 3-phosphate and glycerone phosphate from D-glucose
Step 2 of 4: glucose-6-phosphate isomerase (EC 5.3.1.9). Genes: pgi (A0A8B6X0K0)
  alpha-D-glucose 6-phosphate = beta-D-fructose 6-phosphate [RHEA:11816]
Step 4 of 4: fructose-bisphosphate aldolase (EC 4.1.2.13). Genes: fba (A0A8B6X137)
  beta-D-fructose 1,6-bisphosphate = D-glyceraldehyde 3-phosphate + dihydroxyacetone phosphate [RHEA:14729]

Sub-pathway: D-glyceraldehyde 3-phosphate from glycerone phosphate
Step 1 of 1: triose-phosphate isomerase (EC 5.3.1.1). Genes: tpiA (A0A8B6X9P0)
  D-glyceraldehyde 3-phosphate = dihydroxyacetone phosphate [RHEA:18585]

Sub-pathway: pyruvate from D-glyceraldehyde 3-phosphate
Step 2 of 5: phosphoglycerate kinase (EC 2.7.2.3). Genes: pgk (A0A8B6X1S6)
  (2R)-3-phosphoglycerate + ATP = (2R)-3-phospho-glyceroyl phosphate + ADP [RHEA:14801]
Step 3 of 5: phosphoglycerate mutase (2,3-diphosphoglycerate-dependent) (EC 5.4.2.11); phosphoglycerate mutase (2,3-diphosphoglycerate-independent) (EC 5.4.2.12). Genes: gpmA (A0A8B6X6H7)
  (2R)-2-phosphoglycerate = (2R)-3-phosphoglycerate [RHEA:15901]
Step 4 of 5: phosphopyruvate hydratase (EC 4.2.1.11). Genes: eno (A0A8B6X3V8)
  (2R)-2-phosphoglycerate = phosphoenolpyruvate + H2O [RHEA:10164]
Step 5 of 5: pyruvate kinase (EC 2.7.1.40). Genes: pyk (A0A8B6X4U7)
  pyruvate + ATP = phosphoenolpyruvate + ADP + H(+) [RHEA:18157]
